A KEGG organism pathway
Organism: Aliivibrio fischeri MJ11 (Prokaryotes > Bacteria > other Gammaproteobacteria > Aliivibrio)
Derived from the reference map by orthology, which does not show that the pathway is active here.

## Reaction sequence 1
1. Chorismate <=> Isochorismate (R01717, EC 5.4.4.2). Catalysed by menaquinone-specific isochorismate synthase: VFMJ11_1797.
2. Isochorismate => 2-Succinyl-5-enolpyruvyl-6-hydroxy-3-cyclohexene-1-carboxylate. Isochorismate + 2-Oxoglutarate <=> 2-Succinyl-5-enolpyruvyl-6-hydroxy-3-cyclohexene-1-carboxylate + CO2 (R08165, EC 2.2.1.9). Catalysed by 2-succinyl-5-enolpyruvyl-6-hydroxy-3-cyclohexene-1-carboxylate synthase: menD (VFMJ11_1796).
3. 2-Succinyl-5-enolpyruvyl-6-hydroxy-3-cyclohexene-1-carboxylate => (1R,6R)-6-Hydroxy-2-succinylcyclohexa-2,4-diene-1-carboxylate. 2-Succinyl-5-enolpyruvyl-6-hydroxy-3-cyclohexene-1-carboxylate <=> (1R,6R)-6-Hydroxy-2-succinylcyclohexa-2,4-diene-1-carboxylate + Pyruvate (R08166, EC 4.2.99.20). Catalysed by 2-succinyl-6-hydroxy-2,4-cyclohexadiene-1-carboxylate synthase: VFMJ11_1795.
4. (1R,6R)-6-Hydroxy-2-succinylcyclohexa-2,4-diene-1-carboxylate => 2-Succinylbenzoate. 2-Succinylbenzoate + H2O <=> (1R,6R)-6-Hydroxy-2-succinylcyclohexa-2,4-diene-1-carboxylate (R04031, EC 4.2.1.113). Catalysed by o-succinylbenzoate synthase: menC (VFMJ11_1793).
5. 2-Succinylbenzoate => 2-Succinylbenzoyl-CoA. ATP + 2-Succinylbenzoate + CoA <=> AMP + Diphosphate + 2-Succinylbenzoyl-CoA (R04030, EC 6.2.1.26). Catalysed by o-succinylbenzoate---CoA ligase: menE (VFMJ11_1792).
6. 2-Succinylbenzoyl-CoA <=> 1,4-Dihydroxy-2-naphthoyl-CoA. 2-Succinylbenzoyl-CoA <=> 1,4-Dihydroxy-2-naphthoyl-CoA + H2O (R07263, EC 4.1.3.36). Catalysed by naphthoate synthase: menB (VFMJ11_1794).
7. 1,4-Dihydroxy-2-naphthoyl-CoA => 1,4-Dihydroxy-2-naphthoate. 1,4-Dihydroxy-2-naphthoyl-CoA + H2O <=> 1,4-Dihydroxy-2-naphthoate + CoA (R07262, EC 3.1.2.28). Catalysed by 1,4-dihydroxy-2-naphthoyl-CoA hydrolase: VFMJ11_A0762.
8. 1,4-Dihydroxy-2-naphthoate + all-trans-Polyprenyl diphosphate => Demethylmenaquinol. all-trans-Polyprenyl diphosphate + 1,4-Dihydroxy-2-naphthoate <=> Demethylmenaquinol + Diphosphate + CO2 (R10757, EC 2.5.1.74). Catalysed by 1,4-dihydroxy-2-naphthoate polyprenyltransferase: menA (VFMJ11_0203).
9. Demethylmenaquinol => Menaquinol. Demethylmenaquinol + S-Adenosyl-L-methionine <=> Menaquinol + S-Adenosyl-L-homocysteine (R09736, EC 2.1.1.163). Catalysed by demethylmenaquinone methyltransferase / 2-methoxy-6-polyprenyl-1,4-benzoquinol methylase: VFMJ11_0045.

## Reaction sequence 2
1. Chorismate <=> 4-Hydroxybenzoate. 4-Hydroxybenzoate + Pyruvate <=> Chorismate (R01302, EC 4.1.3.40). Catalysed by chorismate lyase: VFMJ11_2569.
2. 4-Hydroxybenzoate + all-trans-Polyprenyl diphosphate => 4-Hydroxy-3-polyprenylbenzoate. all-trans-Polyprenyl diphosphate + 4-Hydroxybenzoate <=> 4-Hydroxy-3-polyprenylbenzoate + Diphosphate (R05000, EC 2.5.1.39). Catalysed by 4-hydroxybenzoate polyprenyltransferase: ubiA (VFMJ11_2568).
3. 4-Hydroxy-3-polyprenylbenzoate => 2-Polyprenylphenol. 2-Polyprenylphenol + CO2 <=> 4-Hydroxy-3-polyprenylbenzoate (R04985, EC 4.1.1.98). Catalysed by 4-hydroxy-3-polyprenylbenzoate decarboxylase: VFMJ11_0058; flavin prenyltransferase: VFMJ11_0254.
4. 2-Polyprenylphenol => 2-Polyprenyl-6-hydroxyphenol. 2-Polyprenylphenol + NADPH + H+ + Oxygen <=> 2-Polyprenyl-6-hydroxyphenol + NADP+ + H2O (R08768, EC 1.14.13.240). Catalysed by 2-polyprenylphenol 6-hydroxylase: VFMJ11_2205.
5. 2-Polyprenyl-6-hydroxyphenol => 2-Polyprenyl-6-methoxyphenol. 2-Polyprenyl-6-hydroxyphenol + S-Adenosyl-L-methionine <=> 2-Polyprenyl-6-methoxyphenol + S-Adenosyl-L-homocysteine (R08769, EC 2.1.1.222). Catalysed by 2-polyprenyl-6-hydroxyphenyl methylase / 3-demethylubiquinone-9 3-methyltransferase: ubiG (VFMJ11_1282).
6. 2-Polyprenyl-6-methoxyphenol => 2-Methoxy-6-all-trans-polyprenyl-1,4-benzoquinol. 2-Polyprenyl-6-methoxyphenol + Oxygen <=> 2-Methoxy-6-all-trans-polyprenyl-1,4-benzoquinol + H2O (R12658, EC 1.14.13.-). Catalysed by 2-octaprenyl-6-methoxyphenol hydroxylase: ubiH (VFMJ11_2206).
7. 2-Methoxy-6-all-trans-polyprenyl-1,4-benzoquinol => 5-Methoxy-2-methyl-3-(all-trans-polyprenyl)benzene-1,4-diol. S-Adenosyl-L-methionine + 2-Methoxy-6-all-trans-polyprenyl-1,4-benzoquinol <=> S-Adenosyl-L-homocysteine + 5-Methoxy-2-methyl-3-(all-trans-polyprenyl)benzene-1,4-diol (R09737, EC 2.1.1.201). Catalysed by demethylmenaquinone methyltransferase / 2-methoxy-6-polyprenyl-1,4-benzoquinol methylase: VFMJ11_0045.
8. 5-Methoxy-2-methyl-3-(all-trans-polyprenyl)benzene-1,4-diol => 3-Demethylubiquinol. 5-Methoxy-2-methyl-3-(all-trans-polyprenyl)benzene-1,4-diol + Reduced acceptor + Oxygen <=> 3-Demethylubiquinol + Acceptor + H2O (R12067, EC 1.14.99.60). Catalysed by 3-demethoxyubiquinol 3-hydroxylase: VFMJ11_0779.
9. 3-Demethylubiquinol => Ubiquinol. S-Adenosyl-L-methionine + 3-Demethylubiquinol <=> S-Adenosyl-L-homocysteine + Ubiquinol (R12657, EC 2.1.1.64). Catalysed by 2-polyprenyl-6-hydroxyphenyl methylase / 3-demethylubiquinone-9 3-methyltransferase: ubiG.

## Reaction sequence 3
1. Chorismate <=> 4-Hydroxybenzoate. Reaction R01302 (VFMJ11_2569), as in step 1 of reaction sequence 2.
2. 4-Hydroxybenzoate + all-trans-Polyprenyl diphosphate => 4-Hydroxy-3-polyprenylbenzoate. Reaction R05000 (ubiA), as in step 2 of reaction sequence 2.
3. 4-Hydroxy-3-polyprenylbenzoate => 2-Polyprenylphenol. Reaction R04985 (VFMJ11_0058, VFMJ11_0254), as in step 3 of reaction sequence 2.
4. 2-Polyprenylphenol => 2-Polyprenyl-6-hydroxyphenol. 2-Polyprenylphenol + Prephenate + Acceptor <=> 2-Polyprenyl-6-hydroxyphenol + Phenylpyruvate + CO2 + Reduced acceptor (R13439, EC 1.97.1.15). Catalysed by 2-(all-trans-polyprenyl)phenol 6-hydroxylase (prephenate) UbiU: VFMJ11_0494; 2-(all-trans-polyprenyl)phenol 6-hydroxylase (prephenate) UbiV: VFMJ11_0493.
5. 2-Polyprenyl-6-hydroxyphenol => 2-Polyprenyl-6-methoxyphenol. Reaction R08769 (ubiG), as in step 5 of reaction sequence 2.
6. 2-Polyprenyl-6-methoxyphenol => 2-Methoxy-6-all-trans-polyprenyl-1,4-benzoquinol. 2-Polyprenyl-6-methoxyphenol + Prephenate + Acceptor <=> 2-Methoxy-6-all-trans-polyprenyl-1,4-benzoquinol + Phenylpyruvate + CO2 + Reduced acceptor (R13440, EC 1.97.1.15). Catalysed by 2-(all-trans-polyprenyl)phenol 6-hydroxylase (prephenate) UbiU: VFMJ11_0494; 2-(all-trans-polyprenyl)phenol 6-hydroxylase (prephenate) UbiV: VFMJ11_0493.
7. 2-Methoxy-6-all-trans-polyprenyl-1,4-benzoquinol => 5-Methoxy-2-methyl-3-(all-trans-polyprenyl)benzene-1,4-diol. Reaction R09737 (VFMJ11_0045), as in step 7 of reaction sequence 2.
8. 5-Methoxy-2-methyl-3-(all-trans-polyprenyl)benzene-1,4-diol => 3-Demethylubiquinol. 5-Methoxy-2-methyl-3-(all-trans-polyprenyl)benzene-1,4-diol + Prephenate + Acceptor <=> 3-Demethylubiquinol + Phenylpyruvate + CO2 + Reduced acceptor (R13441, EC 1.97.1.15). Catalysed by 2-(all-trans-polyprenyl)phenol 6-hydroxylase (prephenate) UbiU: VFMJ11_0494; 2-(all-trans-polyprenyl)phenol 6-hydroxylase (prephenate) UbiV: VFMJ11_0493.
9. 3-Demethylubiquinol => Ubiquinol. Reaction R12657 (ubiG), as in step 9 of reaction sequence 2.

## Further reactions
  Links 2-Polyprenyl-3-methyl-6-methoxy-1,4-benzoquinone and 2-Polyprenyl-3-methyl-5-hydroxy-6-methoxy-1,4-benzoquinone. 2-Polyprenyl-3-methyl-6-methoxy-1,4-benzoquinone + Reduced acceptor + Oxygen <=> 2-Polyprenyl-3-methyl-5-hydroxy-6-methoxy-1,4-benzoquinone + Acceptor + H2O (R08775, EC 1.14.13.-). Catalysed by 3-demethoxyubiquinol 3-hydroxylase: VFMJ11_0779.
  2-Polyprenyl-6-methoxyphenol + Oxygen <=> 2-Polyprenyl-6-methoxy-1,4-benzoquinone + H2O (R08773, EC 1.14.13.-). Catalysed by 2-octaprenyl-6-methoxyphenol hydroxylase: ubiH.
  2-Polyprenyl-6-methoxy-1,4-benzoquinone + S-Adenosyl-L-methionine <=> 2-Polyprenyl-3-methyl-6-methoxy-1,4-benzoquinone + S-Adenosyl-L-homocysteine (R08774). Catalysed by demethylmenaquinone methyltransferase / 2-methoxy-6-polyprenyl-1,4-benzoquinol methylase: VFMJ11_0045.

## Other genes on the map
  VFMJ11_0496: sterol binding protein [K24843]

## Compounds on the reference map, across all species
L-Tyrosine; 4-Hydroxybenzoate; p-Coumaroyl-CoA; Chorismate; Geranyl diphosphate; Geranylgeranyl diphosphate; Ubiquinol; trans-Cinnamate; Homogentisate; 4-Coumarate; Menaquinone; Isochorismate; 3-(4-Hydroxyphenyl)pyruvate; Phylloquinone; alpha-Tocopherol; gamma-Tocopherol; 2-Succinylbenzoate; 4-Hydroxybenzoyl-CoA; 2-Succinylbenzoyl-CoA; Phylloquinol; 1,4-Dihydroxy-2-naphthoate; (R)-3-(4-Hydroxyphenyl)lactate; 4-(beta-D-Glucosyloxy)benzoate; all-trans-Nonaprenyl diphosphate; Phytyl diphosphate; 2-Polyprenylphenol; (1R,6R)-6-Hydroxy-2-succinylcyclohexa-2,4-diene-1-carboxylate; Menaquinol; all-trans-Polyprenyl diphosphate; 4-Hydroxy-3-polyprenylbenzoate; Vitamin K1 epoxide; Spirodilactone; Geranylhydroquinone; 2-Phytyl-1,4-naphthoquinone; delta-Tocopherol; beta-Tocopherol; alpha-Tocotrienol; beta-Tocotrienol; gamma-Tocotrienol; delta-Tocotrienol; 1,4-Dihydroxy-2-naphthoyl-CoA; 2-Methyl-6-phytylquinol; 2,3-Dimethyl-5-phytylquinol; 2-Succinyl-5-enolpyruvyl-6-hydroxy-3-cyclohexene-1-carboxylate; Plastoquinol-9; Futalosine; Dehypoxanthine futalosine; Cyclic dehypoxanthine futalosine; 1,4-Dihydroxy-6-naphthoate; Shikonin; 2-Polyprenyl-6-hydroxyphenol; 2-Polyprenyl-6-methoxyphenol; 3,4-Dihydroxy-5-polyprenylbenzoate; 3-Methoxy-4-hydroxy-5-polyprenylbenzoate; 2-Methyl-6-solanyl-1,4-benzoquinol; Geranyl-hydroxybenzoate; 3''-Hydroxy-geranylhydroquinone; Deoxyshikonin; Dihydroechinofuran; Dihydroshikonofuran; Demethylmenaquinol; 2-Methoxy-6-all-trans-polyprenyl-1,4-benzoquinol; 5-Methoxy-2-methyl-3-(all-trans-polyprenyl)benzene-1,4-diol; 2,3-Epoxymenaquinone; 6-Geranylgeranyl-2-methylbenzene-1,4-diol; 6-Geranylgeranyl-2,3-dimethylbenzene-1,4-diol; 3-[(1-Carboxyvinyl)oxy]benzoate; 6-Amino-6-deoxyfutalosine; Demethylphylloquinol; 3-Demethylubiquinol; 2-Carboxy-1,4-naphthoquinone

Name of this pathway: Ubiquinone and other terpenoid-quinone biosynthesis - Aliivibrio fischeri MJ11
KEGG pathway vfm00130
Class: Metabolism > Metabolism of cofactors and vitamins

Ubiquinone (UQ), also called coenzyme Q, and plastoquinone (PQ) are electron carriers in oxidative phosphorylation and photosynthesis, respectively. The quinoid nucleus of ubiquinone is derived from the shikimate pathway; 4-hydroxybenzoate is directly formed from chorismate in bacteria, while it can be formed from either chorismate or tyrosine in yeast. The following biosynthesis of terpenoid moiety involves reactions of prenylation, decarboxylation, and three hydroxylations alternating with three methylations. The order of these reactions are somewhat different between bacteria and yeast. Phylloquinone (vitamin K1), menaquinone (vitamin K2), and tocopherol (vitamin E) are fat-soluble vitamins. Phylloquinone is a compound present in all photosynthetic plants serving as a cofactor for photosystem I-mediated electron transport. Menaquinone is an obligatory component of the electron-transfer pathway in bacteria.

## Modules complete in this genome
  Menaquinone biosynthesis, chorismate (+ polyprenyl-PP) => menaquinol (M00116)
  Ubiquinone biosynthesis, prokaryotes, chorismate (+ polyprenyl-PP) => ubiquinol (M00117)
  Ubiquinone biosynthesis, O2-independent, prokaryotes, chorismate (+ polyprenyl-PP) => ubiquinol (M00989)

## Related pathways
  Oxidative phosphorylation; Phenylalanine, tyrosine and tryptophan biosynthesis; Terpenoid backbone biosynthesis
